Secondary metabolism

Organism: Medicago truncatula
Source: Plant Reactome R-MTR-2744344; GO: secondary metabolite biosynthetic process (GO:0044550)

Inferred computationally, by protein orthology, from the curated rice pathway; names of forms and residue numbers follow that pathway's proteins.

Parent pathway: Metabolism and regulation
Sub-pathways:
- 13-LOX and 13-HPL pathway
- Anthocyanin biosynthesis (delphinidin 3-O-glucoside)
- Anthocyanin biosynthesis (pelargonidin 3-O-glucoside, cyanidin 3-O-glucoside)
- Carotenoid biosynthesis
- Coumarin biosynthesis (via 2-coumarate)
- Divinyl ether biosynthesis II (13-LOX)
- Ent-kaurene biosynthesis
- Flavonoid biosynthesis
- Galactosylcyclitol biosynthesis
- Geranylgeranyldiphosphate biosynthesis II (plastidic)
- Hydroxycinnamic acid serotonin amides biosynthesis
- Kievitone biosynthesis
- Lactucaxanthin biosynthesis
- Leucodelphinidin biosynthesis
- Leucopelargonidin and leucocyanidin biosynthesis
- Linear furanocoumarin biosynthesis
- Lycopene catabolism
- Maackiain biosynthesis
- Medicarpin biosynthesis
- Mevalonate pathway
- Momilactone biosynthesis
- Monoterpene biosynthesis
- Myo-inositol biosynthesis
- Oleoresin monoterpene volatiles biosynthesis
- Oleoresin sesquiterpene volatiles biosynthesis
- Oryzalexin A-F biosynthesis
- Oryzalexin S biosynthesis
- Oryzalide A biosynthesis
- Phaseic acid biosynthesis
- Phenylpropanoid biosynthesis, initial reactions
- Phenylpropanoid biosynthesis
- Phytic acid biosynthesis
- Phytocassane biosynthesis
- Phytyl-PP biosynthesis
- Pinobanksin biosynthesis
- Polyisoprenoid biosynthesis
- Resveratrol biosynthesis
- Salicylate biosynthesis
- Secologanin and strictosidine biosynthesis
- Sterol biosynthesis
- Suberin biosynthesis
- Tricin biosynthesis
- UDP-N-acetylgalactosamine biosynthesis
- Wighteone and luteone biosynthesis

Genes (sub-pathways included) (147): LOC11405917, LOC11406898, LOC11407896, LOC11408162, LOC11408584, LOC11409457, LOC11410094, LOC11410653, LOC11410760, LOC11410823, LOC11411180, LOC11411326, LOC11412853, LOC11413938, LOC11414043, LOC11414166, LOC11414355, LOC11415411, LOC11415565, LOC11415590, LOC11415648, LOC11415814, LOC11416127, LOC11416526, LOC11416581, LOC11416966, LOC11417640, LOC11418029, LOC11418219, LOC11418409, LOC11419142, LOC11419480, LOC11420062, LOC11421094, LOC11421788, LOC11422703, LOC11423672, LOC11423811, LOC11424070, LOC11424569, LOC11424763, LOC11425400, LOC11426040, LOC11427448, LOC11429004, LOC11429131, LOC11429318, LOC11429351, LOC11429551, LOC11429779, LOC11430427, LOC11432311, LOC11432932, LOC11434138, LOC11434768, LOC11435433, LOC11435847, LOC11436267, LOC11436684, LOC11437604, LOC11438044, LOC11438342, LOC11438672, LOC11438999, LOC11439713, LOC11440049, LOC11440199, LOC11440521, LOC11441531, LOC11441543, LOC11441556, LOC11442075, LOC11443565, LOC11443676, LOC11443726, LOC11445331, LOC11446108, LOC11446526, LOC11446878, LOC120576914, LOC120576930, LOC120577445, LOC120580108, LOC25480320, LOC25480321, LOC25481093, LOC25481926, LOC25483594, LOC25483897, LOC25485299, LOC25485387, LOC25485411, LOC25485588, LOC25486293, LOC25486294, LOC25486907, LOC25487134, LOC25487306, LOC25487825, LOC25487973, LOC25487997, LOC25488708, LOC25489119, LOC25489286, LOC25490199, LOC25490200, LOC25491195, LOC25492174, LOC25492247, LOC25492251, LOC25492470, LOC25492471, LOC25493067, LOC25493068, LOC25493071, LOC25493161, LOC25493363, LOC25493763, LOC25493879, LOC25494254, LOC25494326, LOC25495171, LOC25496873, LOC25497503, LOC25499316, LOC25499317, LOC25501059, LOC25501062, LOC25501064, LOC25501065, gene10616, gene12977, gene14382, gene20144, gene22765, gene23546, gene25431, gene29700, gene38416, gene42753, gene45304, gene45309, gene45840, gene47807, gene48247, gene9492, gene9493